Selenocysteinyl-tRNA(Sec) biosynthesis in Rickettsia felis str. Pedreira

Class: Aminoacyl-tRNA biosynthesis. Proteins placed by automatic annotation (unreviewed entries).

Sub-pathway: L-seryl-tRNA(Sec) from L-serine and tRNA(Sec)
Step 1 of 1: serine--tRNA ligase (EC 6.1.1.11). Genes: serS (RFEPED_1129, A0A0F3MTH1)
  tRNA(Sec) + L-serine + ATP = L-seryl-tRNA(Sec) + AMP + diphosphate + H(+) [RHEA:42580]
  tRNA(Ser) + L-serine + ATP = L-seryl-tRNA(Ser) + AMP + diphosphate + H(+) [RHEA:12292]
